Thiamine diphosphate biosynthesis in Saccharopolyspora shandongensis

Class: Cofactor biosynthesis. Proteins placed by automatic annotation (unreviewed entries).

Sub-pathway: 4-amino-2-methyl-5-diphosphomethylpyrimidine from 5-amino-1-(5-phospho-D-ribosyl)imidazole
Step 2 of 3: hydroxymethylpyrimidine kinase (EC 2.7.1.49); phosphooxymethylpyrimidine kinase (EC 2.7.4.7). Genes: SAMN05216215_102291 (A0A1H3I9J0), SAMN05216215_107916 (A0A1H3TD40)
  4-amino-5-hydroxymethyl-2-methylpyrimidine + ATP = 4-amino-2-methyl-5-(phosphooxymethyl)pyrimidine + ADP + H(+) [RHEA:23096]
  4-amino-2-methyl-5-(phosphooxymethyl)pyrimidine + ATP = 4-amino-2-methyl-5-(diphosphooxymethyl)pyrimidine + ADP [RHEA:19893]

Sub-pathway: thiamine phosphate from 4-amino-2-methyl-5-diphosphomethylpyrimidine and 4-methyl-5-(2-phosphoethyl)-thiazole
Step 1 of 1: thiamine phosphate synthase (EC 2.5.1.3). Genes: thiE (SAMN05216215_102299, A0A1H3IAS7)
  4-methyl-5-(2-phosphooxyethyl)-thiazole + 4-amino-2-methyl-5-(diphosphooxymethyl)pyrimidine + H(+) = thiamine phosphate + diphosphate [RHEA:22328]
  2-[(2R,5Z)-2-carboxy-4-methylthiazol-5(2H)-ylidene]ethyl phosphate + 4-amino-2-methyl-5-(diphosphooxymethyl)pyrimidine + 2 H(+) = thiamine phosphate + CO2 + diphosphate [RHEA:47844]
  2-(2-carboxy-4-methylthiazol-5-yl)ethyl phosphate + 4-amino-2-methyl-5-(diphosphooxymethyl)pyrimidine + 2 H(+) = thiamine phosphate + CO2 + diphosphate [RHEA:47848]

Sub-pathway: thiamine diphosphate from thiamine phosphate
Step 1 of 1: thiamine-phosphate kinase (EC 2.7.4.16). Genes: thiL (SAMN05216215_1005110, A0A1H2WC01)
  thiamine phosphate + ATP = thiamine diphosphate + ADP [RHEA:15913]

Not placed at a step:
Member: glycine oxidase (EC 1.4.3.19). Genes: SAMN05216215_102297 (A0A1H3IA73)
  glycine + O2 + H2O = glyoxylate + H2O2 + NH4(+) [RHEA:11532]
Member: phosphomethylpyrimidine synthase (EC 4.1.99.17). Genes: thiC (SAMN05216215_102290, A0A1H3IBP7)
  5-amino-1-(5-phospho-beta-D-ribosyl)imidazole + S-adenosyl-L-methionine = 4-amino-2-methyl-5-(phosphooxymethyl)pyrimidine + CO + 5'-deoxyadenosine + formate + L-methionine + 3 H(+) [RHEA:24840]
Member: thiazole synthase (EC 2.8.1.10). Genes: thiG (SAMN05216215_102295, A0A1H3IAM6)
  [ThiS sulfur-carrier protein]-C-terminal-Gly-aminoethanethioate + 2-iminoacetate + 1-deoxy-D-xylulose 5-phosphate = [ThiS sulfur-carrier protein]-C-terminal Gly-Gly + 2-[(2R,5Z)-2-carboxy-4-methylthiazol-5(2H)-ylidene]ethyl phosphate + 2 H2O + H(+) [RHEA:26297]
Member: aminopyrimidine aminohydrolase (EC 3.5.99.2). Genes: SAMN05216215_1007164 (A0A1H2YVN9), SAMN05216215_107917 (A0A1H3TCR0)
  4-amino-5-aminomethyl-2-methylpyrimidine + H2O = 4-amino-5-hydroxymethyl-2-methylpyrimidine + NH4(+) [RHEA:31799]
  thiamine + H2O = 5-(2-hydroxyethyl)-4-methylthiazole + 4-amino-5-hydroxymethyl-2-methylpyrimidine + H(+) [RHEA:17509]
